DNA replication in Paraliobacillus ryukyuensis

Class: Genetic information processing. Proteins placed by automatic annotation (unreviewed entries).

Member: ribonucleoside-diphosphate reductase (EC 1.17.4.1). Genes: DES48_108124 (A0A366DZA2), DES48_108123 (A0A366DZB3)
  a 2'-deoxyribonucleoside 5'-diphosphate + [thioredoxin]-disulfide + H2O = a ribonucleoside 5'-diphosphate + [thioredoxin]-dithiol [RHEA:23252]
